Purine nucleoside salvage in Mesorhizobium hawassense

Class: Purine metabolism. Proteins placed by automatic annotation (unreviewed entries).

Other members. Genes: DPM33_06175 (A0A330HUY0)
